Regulon: 676790278 targets
Species: Sisymbrium irio
Database: PlantRegMap
Method: promoter motif matches that lie in conserved elements or pass the FunTFBS conservation filter

Targets with a functional binding site (FunTFBS) (16):
676713102, 676713658, 676714530, 676716540, 676722570, 676725424, 676727818, 676737480, 676737720, 676743408, 676746936, 676748838, 676758310, 676772542, 676779654, 676794036

Targets with a motif in a conserved element (108):
676708334, 676709376, 676710014, 676710048, 676710068, 676711398, 676713394, 676713684, 676714998, 676716448, 676716558, 676717730, 676718042, 676719322, 676720384, 676720780, 676721178, 676722166, 676723358, 676723388, 676724584, 676725674, 676726120, 676726798, 676727222,
676727842, 676727856, 676728758, 676728870, 676730452, 676732684, 676732738, 676733556, 676734304, 676734382, 676734572, 676734700, 676734886, 676734950, 676737374, 676737394, 676737820, 676738548, 676738824, 676739640, 676739660, 676739706, 676741914, 676742280, 676743278,
676744290, 676744766, 676744934, 676746670, 676746976, 676747124, 676747674, 676748238, 676748276, 676748488, 676748928, 676749322, 676749458, 676749770, 676751322, 676751810, 676753190, 676754038, 676754960, 676755068, 676756350, 676756508, 676759334, 676759690, 676759762,
676760362, 676760420, 676761500, 676761876, 676762092, 676763238, 676763240, 676763674, 676765342, 676770994, 676771062, 676771286, 676773226, 676776002, 676776072, 676776740, 676778712, 676781514, 676781616, 676783302, 676784578, 676786028, 676786278, 676786612, 676787212,
676788100, 676789082, 676789576, 676789772, 676790164, 676792222, 676792558, 676792560
